Pathway: Terpenoid backbone biosynthesis - Halorubrum ezzemoulense
KEGG pathway hezz00900
Organism: Halorubrum ezzemoulense (Prokaryotes > Archaea > Methanobacteriota > Halorubrum)
Projected from a reference pathway through KEGG orthologs, so not all of it need apply to this organism.
Class: Metabolism > Metabolism of terpenoids and polyketides

Terpenoids, also known as isoprenoids, are a large class of natural products consisting of isoprene (C5) units. There are two biosynthetic pathways, the mevalonate pathway and the non-mevalonate pathway or the MEP/DOXP pathway, for the terpenoid building blocks: isopentenyl diphosphate (IPP) and dimethylallyl diphosphate (DMAPP). The action of prenyltransferases then generates higher-order building blocks: geranyl diphosphate (GPP), farsenyl diphosphate (FPP), and geranylgeranyl diphosphate (GGPP), which are the precursors of monoterpenoids (C10), sesquiterpenoids (C15), and diterpenoids (C20), respectively. Condensation of these building blocks gives rise to the precursors of sterols (C30) and carotenoids (C40). The MEP/DOXP pathway is absent in higher animals and fungi, but in green plants the MEP/DOXP and mevalonate pathways co-exist in separate cellular compartments. The MEP/DOXP pathway, operating in the plastids, is responsible for the formation of essential oil monoterpenes and linalyl acetate, some sesquiterpenes, diterpenes, and carotenoids and phytol. The mevalonate pathway, operating in the cytosol, gives rise to triterpenes, sterols, and most sesquiterpenes.

C5 isoprenoid biosynthesis, mevalonate pathway, archaea (module M00849, complete in this genome):
Step 1: Acetyl-CoA <=> Acetoacetyl-CoA. 2 Acetyl-CoA <=> CoA + Acetoacetyl-CoA (R00238, EC 2.3.1.9). Catalysed by acetyl-CoA C-acetyltransferase: EO776_07305, EO776_16200, EO776_04290.
Step 2: Acetoacetyl-CoA + Acetyl-CoA => (S)-3-Hydroxy-3-methylglutaryl-CoA. (S)-3-Hydroxy-3-methylglutaryl-CoA + CoA <=> Acetyl-CoA + H2O + Acetoacetyl-CoA (R01978, EC 2.3.3.10). Catalysed by hydroxymethylglutaryl-CoA synthase: EO776_12885, EO776_16205.
Step 3: (S)-3-Hydroxy-3-methylglutaryl-CoA => (R)-Mevalonate. (R)-Mevalonate + CoA + 2 NADP+ <=> (S)-3-Hydroxy-3-methylglutaryl-CoA + 2 NADPH + 2 H+ (R02082, EC 1.1.1.34). Catalysed by hydroxymethylglutaryl-CoA reductase (NADPH): hmgA (EO776_10075).
Step 4: (R)-Mevalonate => (R)-5-Phosphomevalonate. ATP + (R)-Mevalonate <=> ADP + (R)-5-Phosphomevalonate (R02245, EC 2.7.1.36). Catalysed by mevalonate kinase: mvk (EO776_10610).
Step 5: (R)-5-Phosphomevalonate => trans-Anhydromevalonate 5-phosphate. Reaction R12894. No gene is listed for this step.
Step 6: trans-Anhydromevalonate 5-phosphate => Isopentenyl phosphate. Reaction R12895. No gene is listed for this step.
Alternative to steps 5-6: (R)-5-Phosphomevalonate => Isopentenyl phosphate. (R)-5-Phosphomevalonate + ATP <=> Isopentenyl phosphate + ADP + Orthophosphate + CO2 (R10561, EC 4.1.1.99). Catalysed by phosphomevalonate decarboxylase: EO776_08350.
Step 7: From the product of step 3: (R)-Mevalonate => (R)-Mevalonate 3-phosphate. Reaction R10779. No gene is listed for this step.
Step 8: (R)-Mevalonate 3-phosphate => (R)-Mevalonate 3,5-bisphosphate. Reaction R10780. No gene is listed for this step.
Step 9: (R)-Mevalonate 3,5-bisphosphate => Isopentenyl phosphate. Reaction R10781. No gene is listed for this step.
Step 10: Isopentenyl phosphate => Isopentenyl diphosphate. ATP + Isopentenyl phosphate <=> ADP + Isopentenyl diphosphate (R10093, EC 2.7.4.26). Catalysed by isopentenyl phosphate kinase: EO776_10605.
Step 11: Isopentenyl diphosphate <=> Dimethylallyl diphosphate (R01123, EC 5.3.3.2). Catalysed by isopentenyl-diphosphate Delta-isomerase: EO776_06465.

C10-C20 isoprenoid biosynthesis, bacteria (module M00364, complete in this genome):
Step 1: Dimethylallyl diphosphate + Isopentenyl diphosphate => Geranyl diphosphate. Dimethylallyl diphosphate + Isopentenyl diphosphate <=> Diphosphate + Geranyl diphosphate (R01658, EC 2.5.1.1). Catalysed by geranylgeranyl diphosphate synthase, type I: EO776_02760, EO776_11975.
Step 2: Geranyl diphosphate + Isopentenyl diphosphate => trans,trans-Farnesyl diphosphate. Geranyl diphosphate + Isopentenyl diphosphate <=> Diphosphate + trans,trans-Farnesyl diphosphate (R02003, EC 2.5.1.10). Catalysed by geranylgeranyl diphosphate synthase, type I: EO776_02760, EO776_11975.
Step 3: trans,trans-Farnesyl diphosphate + Isopentenyl diphosphate => Geranylgeranyl diphosphate. trans,trans-Farnesyl diphosphate + Isopentenyl diphosphate <=> Diphosphate + Geranylgeranyl diphosphate (R02061, EC 2.5.1.29). Catalysed by geranylgeranyl diphosphate synthase, type I: EO776_02760, EO776_11975.

Further reactions:
trans,trans-Farnesyl diphosphate => di-trans,poly-cis-Undecaprenyl diphosphate. trans,trans-Farnesyl diphosphate + 8 Isopentenyl diphosphate <=> di-trans,poly-cis-Undecaprenyl diphosphate + 8 Diphosphate (R06447, EC 2.5.1.31). Catalysed by undecaprenyl diphosphate synthase: EO776_11595.
Geranylgeranyl diphosphate => tritrans,heptacis-Undecaprenyl diphosphate. Geranylgeranyl diphosphate + 7 Isopentenyl diphosphate <=> 7 Diphosphate + tritrans,heptacis-Undecaprenyl diphosphate (R09730, EC 2.5.1.89). Catalysed by tritrans,polycis-undecaprenyl-diphosphate synthase [geranylgeranyl-diphosphate specific]: uppS (EO776_10170).

Modules complete in this genome:
C10-C20 isoprenoid biosynthesis, bacteria (M00364)
C10-C20 isoprenoid biosynthesis, archaea (M00365)
C5 isoprenoid biosynthesis, mevalonate pathway, archaea (M00849)
